Organism: Cucumis sativus L.
Source: MapMan bin assignment (PLAZA 5.0)

Triskelion structure (4):
CsaV3_4G026140 CsaV3_6G013030 CsaV3_6G001890 CsaV3_6G050000

AP-1 network cargo adaptor complex (5):
CsaV3_7G002260, CsaV3_7G003330, CsaV3_5G031270, CsaV3_5G002640, CsaV3_5G031710

AP-2 cargo adaptor complex (5):
CsaV3_3G049290, CsaV3_7G003330, CsaV3_3G045840, CsaV3_6G014610, CsaV3_5G002640

AP-3 cargo adaptor complex (4):
CsaV3_1G006710, CsaV3_1G015720, CsaV3_5G008150, CsaV3_5G037100

AP-4 vacuole cargo adaptor complex (5):
CsaV3_UNG237520, CsaV3_3G047380, CsaV3_4G014930, CsaV3_3G045470, CsaV3_1G039990

AP-5 cargo adaptor complex (3):
CsaV3_1G044730, CsaV3_5G017560, CsaV3_6G005500

TPLATE cargo co-adaptor complex (10):
CsaV3_1G031580, CsaV3_2G016800, CsaV3_3G015930, CsaV3_3G015940, CsaV3_3G046390, CsaV3_3G046450, CsaV3_4G031470, CsaV3_4G037410, CsaV3_7G001880, CsaV3_7G026710

Accessory factor activities (13):
CsaV3_1G036840 CsaV3_5G014720 CsaV3_4G030730 CsaV3_6G034110 CsaV3_3G045340 CsaV3_6G046420 CsaV3_2G008710 CsaV3_5G012940 CsaV3_6G051990 CsaV3_3G023750 CsaV3_7G006190 CsaV3_3G044920 CsaV3_6G037730

Plasma membrane detachment (2):
CsaV3_2G033270, CsaV3_5G039590

MapMan bin: Vesicle trafficking > post-Golgi trafficking > clathrin coated vesicle (CCV) machinery
Identifier: 22.3.1
Parent bin: Vesicle trafficking > post-Golgi trafficking
Child terms with annotated genes: Vesicle trafficking > post-Golgi trafficking > clathrin coated vesicle (CCV) machinery > clathrin triskelion structure (4); Vesicle trafficking > post-Golgi trafficking > clathrin coated vesicle (CCV) machinery > AP-1 trans-Golgi network cargo adaptor complex (5); Vesicle trafficking > post-Golgi trafficking > clathrin coated vesicle (CCV) machinery > AP-2 cargo adaptor complex (5); Vesicle trafficking > post-Golgi trafficking > clathrin coated vesicle (CCV) machinery > AP-3 cargo adaptor complex (4); Vesicle trafficking > post-Golgi trafficking > clathrin coated vesicle (CCV) machinery > AP-4 vacuole cargo adaptor complex (5); Vesicle trafficking > post-Golgi trafficking > clathrin coated vesicle (CCV) machinery > AP-5 cargo adaptor complex (3); Vesicle trafficking > post-Golgi trafficking > clathrin coated vesicle (CCV) machinery > TPLATE cargo co-adaptor complex (10); Vesicle trafficking > post-Golgi trafficking > clathrin coated vesicle (CCV) machinery > CCV accessory factor activities (13); Vesicle trafficking > post-Golgi trafficking > clathrin coated vesicle (CCV) machinery > CCV plasma membrane detachment (2)
